PDCD1LG2
Organism: Canis lupus familiaris

Ligands in cell-cell communication lists:
1. PDCD1: listed by ConnectomeDB2025; inferred from the human pair; PMID 12893276
2. RGMB: listed by ConnectomeDB2025; inferred from the human pair; PMID 24752301